Regulon: glysoja_026571 targets
Species: Glycine soja
Database: PlantRegMap
Method: promoter scan with the factor's binding motif, no further support

Genes with the motif in their promoter (1532):
glysoja_031584, glysoja_009381, glysoja_036198, glysoja_045532, glysoja_004677, glysoja_031942, glysoja_020870, glysoja_046609, glysoja_041528, glysoja_032218, glysoja_019245, glysoja_047733, glysoja_048314, glysoja_022173, glysoja_006603, glysoja_033349, glysoja_005935, glysoja_023298, glysoja_009177, glysoja_049037, glysoja_012742, glysoja_002325, glysoja_036955, glysoja_025160, glysoja_038215,
glysoja_029477, glysoja_032378, glysoja_020992, glysoja_029345, glysoja_009025, glysoja_013634, glysoja_006075, glysoja_014775, glysoja_029680, glysoja_047881, glysoja_013648, glysoja_034803, glysoja_049914, glysoja_011528, glysoja_018103, glysoja_046689, glysoja_010573, glysoja_039485, glysoja_001670, glysoja_012249, glysoja_030119, glysoja_037209, glysoja_047607, glysoja_023926, glysoja_041885,
glysoja_044161, glysoja_037034, glysoja_005660, glysoja_020196, glysoja_036228, glysoja_025483, glysoja_030426, glysoja_025156, glysoja_011896, glysoja_013464, glysoja_037782, glysoja_019691, glysoja_009669, glysoja_030117, glysoja_013190, glysoja_046984, glysoja_009188, glysoja_000114, glysoja_008961, glysoja_010229, glysoja_049784, glysoja_015633, glysoja_003442, glysoja_017495, glysoja_037063,
glysoja_031350, glysoja_036174, glysoja_025574, glysoja_032405, glysoja_028179, glysoja_013903, glysoja_004156, glysoja_015423, glysoja_030443, glysoja_010699, glysoja_034480, glysoja_002879, glysoja_043686, glysoja_045219, glysoja_027677, glysoja_033105, glysoja_042595, glysoja_047055, glysoja_006597, glysoja_005077, glysoja_047609, glysoja_007679, glysoja_017608, glysoja_031002, glysoja_001830,
glysoja_020471, glysoja_006150, glysoja_028143, glysoja_018649, glysoja_047135, glysoja_022487, glysoja_009539, glysoja_012150, glysoja_049973, glysoja_050369, glysoja_000037, glysoja_034679, glysoja_037341, glysoja_043825, glysoja_026529, glysoja_034626, glysoja_047181, glysoja_005226, glysoja_020752, glysoja_017517, glysoja_015629, glysoja_020589, glysoja_046039, glysoja_033318, glysoja_040943,
glysoja_037762, glysoja_004214, glysoja_035193, glysoja_044774, glysoja_017754, glysoja_033985, glysoja_033912, glysoja_046622, glysoja_009457, glysoja_016456, glysoja_010272, glysoja_010543, glysoja_037404, glysoja_003188, glysoja_003591, glysoja_014541, glysoja_030404, glysoja_026477, glysoja_017771, glysoja_027158, glysoja_032041, glysoja_013129, glysoja_036817, glysoja_014273, glysoja_044219,
glysoja_031683, glysoja_050064, glysoja_009107, glysoja_045557, glysoja_027718, glysoja_044957, glysoja_026304, glysoja_026852, glysoja_013771, glysoja_009317, glysoja_033213, glysoja_041537, glysoja_046434, glysoja_003156, glysoja_027915, glysoja_031704, glysoja_028149, glysoja_002181, glysoja_004786, glysoja_043725, glysoja_038258, glysoja_029653, glysoja_034740, glysoja_047184, glysoja_049039,
glysoja_048774, glysoja_010512, glysoja_050181, glysoja_010946, glysoja_001458, glysoja_016938, glysoja_040470, glysoja_018203, glysoja_046836, glysoja_020207, glysoja_034763, glysoja_041849, glysoja_015082, glysoja_042696, glysoja_018767, glysoja_007736, glysoja_026634, glysoja_038781, glysoja_001245, glysoja_040056, glysoja_038163, glysoja_018885, glysoja_010620, glysoja_022066, glysoja_041500,
glysoja_008703, glysoja_009743, glysoja_020144, glysoja_015597, glysoja_001424, glysoja_007865, glysoja_031695, glysoja_012096, glysoja_027880, glysoja_032343, glysoja_039143, glysoja_017971, glysoja_041823, glysoja_036243, glysoja_002833, glysoja_012305, glysoja_033596, glysoja_035599, glysoja_049977, glysoja_010066, glysoja_016761, glysoja_005307, glysoja_003836, glysoja_043945, glysoja_034683,
glysoja_024834, glysoja_018604, glysoja_000306, glysoja_008577, glysoja_040869, glysoja_048181, glysoja_016256, glysoja_040280, glysoja_037116, glysoja_033154, glysoja_007426, glysoja_019011, glysoja_002756, glysoja_000626, glysoja_020884, glysoja_004654, glysoja_023302, glysoja_039767, glysoja_026637, glysoja_009697, glysoja_022772, glysoja_048626, glysoja_020109, glysoja_026524, glysoja_021836,
glysoja_049600, glysoja_045065, glysoja_038197, glysoja_021827, glysoja_000014, glysoja_042655, glysoja_021371, glysoja_042265, glysoja_023569, glysoja_028797, glysoja_033576, glysoja_014461, glysoja_020512, glysoja_013645, glysoja_016146, glysoja_022604, glysoja_038147, glysoja_028594, glysoja_005884, glysoja_039217, glysoja_043750, glysoja_021922, glysoja_003601, glysoja_034127, glysoja_025579,
glysoja_009435, glysoja_014132, glysoja_022912, glysoja_042189, glysoja_032603, glysoja_025746, glysoja_009064, glysoja_002312, glysoja_008224, glysoja_024898, glysoja_029765, glysoja_039915, glysoja_019642, glysoja_011718, glysoja_006001, glysoja_026587, glysoja_025321, glysoja_020988, glysoja_036455, glysoja_022124, glysoja_002983, glysoja_039061, glysoja_034143, glysoja_010836, glysoja_046023,
glysoja_041675, glysoja_031887, glysoja_004072, glysoja_009300, glysoja_033750, glysoja_034262, glysoja_025215, glysoja_046558, glysoja_041680, glysoja_046883, glysoja_027758, glysoja_029544, glysoja_006359, glysoja_001221, glysoja_032208, glysoja_029890, glysoja_034931, glysoja_033128, glysoja_026579, glysoja_032689, glysoja_041285, glysoja_045035, glysoja_008373, glysoja_016792, glysoja_043630,
glysoja_028218, glysoja_012953, glysoja_019174, glysoja_029178, glysoja_012002, glysoja_021356, glysoja_027066, glysoja_034259, glysoja_007397, glysoja_004833, glysoja_034265, glysoja_047740, glysoja_020121, glysoja_038869, glysoja_049456, glysoja_031421, glysoja_008685, glysoja_043365, glysoja_023428, glysoja_009830, glysoja_050184, glysoja_027570, glysoja_010357, glysoja_026108, glysoja_027895,
glysoja_013565, glysoja_029272, glysoja_000247, glysoja_006663, glysoja_004648, glysoja_005609, glysoja_013852, glysoja_007283, glysoja_002925, glysoja_002854, glysoja_023031, glysoja_000307, glysoja_010191, glysoja_035571, glysoja_021254, glysoja_043755, glysoja_028827, glysoja_009469, glysoja_038558, glysoja_048299, glysoja_010094, glysoja_037333, glysoja_005487, glysoja_019551, glysoja_033459,
glysoja_027171, glysoja_003502, glysoja_005431, glysoja_003608, glysoja_037317, glysoja_040303, glysoja_038972, glysoja_009500, glysoja_013812, glysoja_036846, glysoja_002063, glysoja_041196, glysoja_000518, glysoja_010261, glysoja_007047, glysoja_034459, glysoja_036571, glysoja_027031, glysoja_038020, glysoja_036172, glysoja_009931, glysoja_028417, glysoja_012771, glysoja_023230, glysoja_012335,
glysoja_044389, glysoja_012761, glysoja_009849, glysoja_014914, glysoja_042235, glysoja_015260, glysoja_034869, glysoja_000438, glysoja_001671, glysoja_009577, glysoja_037302, glysoja_039828, glysoja_029900, glysoja_034940, glysoja_047746, glysoja_031416, glysoja_026698, glysoja_004866, glysoja_007136, glysoja_036771, glysoja_042427, glysoja_017742, glysoja_016068, glysoja_050179, glysoja_009304,
glysoja_012971, glysoja_006417, glysoja_020359, glysoja_040362, glysoja_026212, glysoja_002837, glysoja_044873, glysoja_044510, glysoja_037456, glysoja_027156, glysoja_039480, glysoja_012964, glysoja_026473, glysoja_047403, glysoja_037083, glysoja_032815, glysoja_032612, glysoja_024422, glysoja_042603, glysoja_023901, glysoja_039714, glysoja_024597, glysoja_029502, glysoja_014075, glysoja_028887,
glysoja_025808, glysoja_001129, glysoja_015343, glysoja_034227, glysoja_049438, glysoja_014242, glysoja_024914, glysoja_028379, glysoja_044141, glysoja_024002, glysoja_047809, glysoja_019454, glysoja_007653, glysoja_041673, glysoja_012600, glysoja_003200, glysoja_026502, glysoja_029247, glysoja_016606, glysoja_024663, glysoja_027449, glysoja_024228, glysoja_036851, glysoja_010352, glysoja_042989,
glysoja_025007, glysoja_028736, glysoja_003296, glysoja_036180, glysoja_000297, glysoja_003869, glysoja_037732, glysoja_048189, glysoja_041132, glysoja_035093, glysoja_003364, glysoja_044992, glysoja_018164, glysoja_006398, glysoja_007691, glysoja_016339, glysoja_044401, glysoja_041106, glysoja_001906, glysoja_009889, glysoja_043287, glysoja_048587, glysoja_049787, glysoja_012141, glysoja_014332,
glysoja_036386, glysoja_004584, glysoja_025471, glysoja_023665, glysoja_043910, glysoja_029226, glysoja_030765, glysoja_014105, glysoja_023972, glysoja_049745, glysoja_007899, glysoja_033198, glysoja_048979, glysoja_008600, glysoja_010628, glysoja_043648, glysoja_031877, glysoja_049735, glysoja_044123, glysoja_038242, glysoja_040669, glysoja_011047, glysoja_017120, glysoja_006148, glysoja_037197,
glysoja_018353, glysoja_048034, glysoja_045395, glysoja_014637, glysoja_029080, glysoja_018697, glysoja_020244, glysoja_011791, glysoja_048374, glysoja_027093, glysoja_033027, glysoja_022725, glysoja_015953, glysoja_011646, glysoja_045003, glysoja_008997, glysoja_017886, glysoja_023076, glysoja_044509, glysoja_019791, glysoja_042626, glysoja_000995, glysoja_049341, glysoja_046155, glysoja_007492,
glysoja_044009, glysoja_032296, glysoja_035570, glysoja_000427, glysoja_031994, glysoja_050050, glysoja_047704, glysoja_005227, glysoja_013651, glysoja_016387, glysoja_011919, glysoja_037315, glysoja_003900, glysoja_027609, glysoja_023660, glysoja_007555, glysoja_045530, glysoja_026522, glysoja_047804, glysoja_026724, glysoja_046298, glysoja_047579, glysoja_042898, glysoja_007628, glysoja_010779,
glysoja_049203, glysoja_027881, glysoja_001752, glysoja_002724, glysoja_031790, glysoja_017551, glysoja_047290, glysoja_031888, glysoja_020054, glysoja_030590, glysoja_027002, glysoja_042670, glysoja_034568, glysoja_017862, glysoja_016694, glysoja_009895, glysoja_041034, glysoja_050186, glysoja_035994, glysoja_026925, glysoja_029932, glysoja_029038, glysoja_006480, glysoja_036944, glysoja_042889,
glysoja_004186, glysoja_001448, glysoja_037673, glysoja_027258, glysoja_049179, glysoja_038791, glysoja_045043, glysoja_012929, glysoja_014850, glysoja_040739, glysoja_004527, glysoja_039615, glysoja_031686, glysoja_027749, glysoja_034825, glysoja_023732, glysoja_011291, glysoja_039515, glysoja_028750, glysoja_012896, glysoja_049289, glysoja_041980, glysoja_003663, glysoja_013839, glysoja_038287,
glysoja_006453, glysoja_001250, glysoja_045442, glysoja_021046, glysoja_050015, glysoja_007766, glysoja_012635, glysoja_041804, glysoja_029079, glysoja_049649, glysoja_026638, glysoja_016027, glysoja_013811, glysoja_006173, glysoja_010700, glysoja_039661, glysoja_047623, glysoja_036896, glysoja_047923, glysoja_038229, glysoja_009520, glysoja_020218, glysoja_008198, glysoja_034569, glysoja_029624,
glysoja_014044, glysoja_031117, glysoja_029208, glysoja_028901, glysoja_036498, glysoja_044690, glysoja_037299, glysoja_018683, glysoja_038696, glysoja_030012, glysoja_016201, glysoja_024352, glysoja_026337, glysoja_011659, glysoja_047130, glysoja_000546, glysoja_036823, glysoja_010995, glysoja_021103, glysoja_019739, glysoja_040709, glysoja_009070, glysoja_016890, glysoja_037897, glysoja_011073,
glysoja_000587, glysoja_021561, glysoja_048354, glysoja_028362, glysoja_018004, glysoja_048565, glysoja_016797, glysoja_009602, glysoja_048935, glysoja_022743, glysoja_035467, glysoja_042129, glysoja_044882, glysoja_012923, glysoja_023060, glysoja_032229, glysoja_000743, glysoja_020159, glysoja_042769, glysoja_020335, glysoja_025473, glysoja_013048, glysoja_015672, glysoja_008204, glysoja_049889,
glysoja_035422, glysoja_001416, glysoja_006867, glysoja_017884, glysoja_020872, glysoja_010634, glysoja_038754, glysoja_007086, glysoja_011768, glysoja_007449, glysoja_030397, glysoja_031529, glysoja_038451, glysoja_001905, glysoja_028684, glysoja_041147, glysoja_000821, glysoja_041449, glysoja_036617, glysoja_011242, glysoja_014031, glysoja_034733, glysoja_036939, glysoja_001777, glysoja_039033,
glysoja_044452, glysoja_041243, glysoja_040456, glysoja_029068, glysoja_019185, glysoja_028809, glysoja_036173, glysoja_014988, glysoja_005391, glysoja_003863, glysoja_012924, glysoja_019652, glysoja_027681, glysoja_016345, glysoja_041501, glysoja_022844, glysoja_031691, glysoja_035650, glysoja_005776, glysoja_008985, glysoja_016734, glysoja_029438, glysoja_020674, glysoja_002550, glysoja_041968,
glysoja_041318, glysoja_024097, glysoja_026830, glysoja_026252, glysoja_000658, glysoja_010147, glysoja_042933, glysoja_003504, glysoja_021934, glysoja_042105, glysoja_007215, glysoja_044582, glysoja_013170, glysoja_014690, glysoja_017714, glysoja_036942, glysoja_038793, glysoja_041817, glysoja_034796, glysoja_039272, glysoja_012251, glysoja_001934, glysoja_020405, glysoja_011260, glysoja_045799,
glysoja_019293, glysoja_046101, glysoja_011191, glysoja_029408, glysoja_024242, glysoja_039875, glysoja_018186, glysoja_043273, glysoja_018825, glysoja_021290, glysoja_047106, glysoja_000327, glysoja_014724, glysoja_008501, glysoja_012022, glysoja_010930, glysoja_047768, glysoja_013597, glysoja_030282, glysoja_013478, glysoja_021962, glysoja_027351, glysoja_033022, glysoja_031412, glysoja_042448,
glysoja_042315, glysoja_016206, glysoja_020861, glysoja_023328, glysoja_028017, glysoja_031284, glysoja_012855, glysoja_022016, glysoja_003435, glysoja_022111, glysoja_027325, glysoja_022979, glysoja_013858, glysoja_025344, glysoja_039559, glysoja_047094, glysoja_012013, glysoja_007447, glysoja_009916, glysoja_016066, glysoja_046313, glysoja_029549, glysoja_036525, glysoja_033524, glysoja_042055,
glysoja_042666, glysoja_021217, glysoja_041587, glysoja_003823, glysoja_004361, glysoja_043084, glysoja_041653, glysoja_034609, glysoja_000241, glysoja_032118, glysoja_034852, glysoja_049681, glysoja_016907, glysoja_026193, glysoja_029113, glysoja_040340, glysoja_030318, glysoja_020893, glysoja_044943, glysoja_037790, glysoja_032820, glysoja_021853, glysoja_003221, glysoja_045193, glysoja_030453,
glysoja_044130, glysoja_018902, glysoja_020001, glysoja_012389, glysoja_039362, glysoja_040385, glysoja_023078, glysoja_037745, glysoja_013377, glysoja_006554, glysoja_032377, glysoja_038996, glysoja_025551, glysoja_011206, glysoja_033029, glysoja_032433, glysoja_024032, glysoja_008059, glysoja_003607, glysoja_007004, glysoja_001353, glysoja_023433, glysoja_013409, glysoja_014282, glysoja_045293,
glysoja_047322, glysoja_016765, glysoja_011776, glysoja_000858, glysoja_048985, glysoja_004132, glysoja_011096, glysoja_042602, glysoja_013182, glysoja_026009, glysoja_011436, glysoja_020203, glysoja_030171, glysoja_047308, glysoja_011516, glysoja_038704, glysoja_027044, glysoja_030921, glysoja_029093, glysoja_035912, glysoja_008590, glysoja_010468, glysoja_046017, glysoja_025571, glysoja_008946,
glysoja_050276, glysoja_019894, glysoja_038305, glysoja_016137, glysoja_001100, glysoja_038029, glysoja_004594, glysoja_002883, glysoja_008329, glysoja_045925, glysoja_022129, glysoja_028026, glysoja_036981, glysoja_010227, glysoja_010735, glysoja_003912, glysoja_037568, glysoja_036965, glysoja_001546, glysoja_014839, glysoja_007948, glysoja_001647, glysoja_015679, glysoja_028004, glysoja_035520,
glysoja_006590, glysoja_034840, glysoja_013056, glysoja_014353, glysoja_048888, glysoja_003393, glysoja_034706, glysoja_007753, glysoja_017218, glysoja_037634, glysoja_021153, glysoja_018729, glysoja_041667, glysoja_035264, glysoja_046986, glysoja_017416, glysoja_023923, glysoja_020629, glysoja_047358, glysoja_035227, glysoja_017554, glysoja_010541, glysoja_049722, glysoja_042931, glysoja_006702,
glysoja_026509, glysoja_024340, glysoja_038761, glysoja_010754, glysoja_004401, glysoja_000505, glysoja_047418, glysoja_010688, glysoja_004099, glysoja_013318, glysoja_002015, glysoja_021879, glysoja_047796, glysoja_047738, glysoja_038925, glysoja_035846, glysoja_045403, glysoja_027104, glysoja_020659, glysoja_007722, glysoja_000911, glysoja_040235, glysoja_001646, glysoja_006469, glysoja_039296,
glysoja_029504, glysoja_002793, glysoja_003009, glysoja_025311, glysoja_031205, glysoja_011080, glysoja_029331, glysoja_042856, glysoja_043179, glysoja_004116, glysoja_000259, glysoja_012671, glysoja_001069, glysoja_033071, glysoja_003092, glysoja_003909, glysoja_043394, glysoja_001183, glysoja_036229, glysoja_048430, glysoja_028332, glysoja_005026, glysoja_027765, glysoja_011631, glysoja_022943,
glysoja_048475, glysoja_008353, glysoja_033011, glysoja_049610, glysoja_039641, glysoja_033344, glysoja_036915, glysoja_031291, glysoja_045535, glysoja_014184, glysoja_048484, glysoja_016275, glysoja_040533, glysoja_001988, glysoja_030940, glysoja_017598, glysoja_049069, glysoja_024849, glysoja_010753, glysoja_009844, glysoja_023707, glysoja_038771, glysoja_015596, glysoja_037108, glysoja_042438,
glysoja_002196, glysoja_004530, glysoja_035077, glysoja_016757, glysoja_044196, glysoja_042658, glysoja_029430, glysoja_046169, glysoja_010376, glysoja_021398, glysoja_036439, glysoja_017853, glysoja_025104, glysoja_009352, glysoja_006122, glysoja_045798, glysoja_028908, glysoja_025032, glysoja_045991, glysoja_042494, glysoja_005870, glysoja_020057, glysoja_044621, glysoja_014844, glysoja_040009,
glysoja_008439, glysoja_013094, glysoja_032510, glysoja_044741, glysoja_030165, glysoja_045663, glysoja_027932, glysoja_030944, glysoja_021014, glysoja_024183, glysoja_026885, glysoja_042146, glysoja_027061, glysoja_017491, glysoja_049120, glysoja_039889, glysoja_021134, glysoja_002185, glysoja_009848, glysoja_046508, glysoja_045534, glysoja_009150, glysoja_028288, glysoja_025825, glysoja_044224,
glysoja_000976, glysoja_015404, glysoja_022248, glysoja_004772, glysoja_040904, glysoja_041906, glysoja_003862, glysoja_039927, glysoja_003311, glysoja_019920, glysoja_024252, glysoja_043456, glysoja_017132, glysoja_019087, glysoja_025103, glysoja_009950, glysoja_048046, glysoja_032291, glysoja_015298, glysoja_005132, glysoja_046517, glysoja_005937, glysoja_033264, glysoja_042846, glysoja_010037,
glysoja_047336, glysoja_013321, glysoja_023388, glysoja_043591, glysoja_022739, glysoja_011933, glysoja_026823, glysoja_025306, glysoja_045911, glysoja_040450, glysoja_008349, glysoja_041627, glysoja_003565, glysoja_001075, glysoja_018866, glysoja_002694, glysoja_031314, glysoja_040065, glysoja_009733, glysoja_015666, glysoja_001996, glysoja_026484, glysoja_035707, glysoja_025049, glysoja_015669,
glysoja_008234, glysoja_004374, glysoja_013256, glysoja_038389, glysoja_038621, glysoja_004220, glysoja_010938, glysoja_035597, glysoja_029743, glysoja_014204, glysoja_033333, glysoja_022905, glysoja_048408, glysoja_015806, glysoja_049468, glysoja_028602, glysoja_024265, glysoja_017759, glysoja_007611, glysoja_023971, glysoja_048784, glysoja_036048, glysoja_017776, glysoja_032362, glysoja_030232,
glysoja_047093, glysoja_010883, glysoja_028455, glysoja_043001, glysoja_049229, glysoja_025417, glysoja_045665, glysoja_005286, glysoja_019424, glysoja_014408, glysoja_025124, glysoja_047998, glysoja_031396, glysoja_044658, glysoja_005672, glysoja_004328, glysoja_023910, glysoja_008766, glysoja_008785, glysoja_006949, glysoja_019494, glysoja_007133, glysoja_019098, glysoja_020553, glysoja_006156,
glysoja_027738, glysoja_028830, glysoja_010899, glysoja_025474, glysoja_026213, glysoja_029140, glysoja_028919, glysoja_013580, glysoja_019533, glysoja_020515, glysoja_005474, glysoja_017956, glysoja_043706, glysoja_040052, glysoja_018555, glysoja_007594, glysoja_018921, glysoja_021034, glysoja_009273, glysoja_001113, glysoja_012435, glysoja_010152, glysoja_048810, glysoja_040619, glysoja_042783,
glysoja_036687, glysoja_049113, glysoja_002392, glysoja_008371, glysoja_045290, glysoja_023857, glysoja_045518, glysoja_004463, glysoja_009468, glysoja_011728, glysoja_022048, glysoja_033106, glysoja_047854, glysoja_007588, glysoja_008827, glysoja_048337, glysoja_043039, glysoja_049022, glysoja_001601, glysoja_020782, glysoja_011830, glysoja_024728, glysoja_036163, glysoja_047649, glysoja_033689,
glysoja_044413, glysoja_020821, glysoja_037563, glysoja_015754, glysoja_023009, glysoja_015418, glysoja_042190, glysoja_033679, glysoja_019051, glysoja_015933, glysoja_000255, glysoja_010624, glysoja_046568, glysoja_040372, glysoja_001333, glysoja_026175, glysoja_036356, glysoja_024559, glysoja_034105, glysoja_044717, glysoja_010225, glysoja_038795, glysoja_008857, glysoja_014431, glysoja_005347,
glysoja_038820, glysoja_023932, glysoja_025249, glysoja_039560, glysoja_020643, glysoja_045957, glysoja_008978, glysoja_035459, glysoja_033997, glysoja_027460, glysoja_043916, glysoja_045214, glysoja_017306, glysoja_008405, glysoja_034628, glysoja_019008, glysoja_038597, glysoja_017970, glysoja_001816, glysoja_022515, glysoja_048504, glysoja_013347, glysoja_000472, glysoja_021166, glysoja_040843,
glysoja_001726, glysoja_044640, glysoja_021907, glysoja_043267, glysoja_036528, glysoja_048919, glysoja_002824, glysoja_018084, glysoja_036397, glysoja_008437, glysoja_050222, glysoja_000528, glysoja_012548, glysoja_025711, glysoja_032088, glysoja_047188, glysoja_018155, glysoja_016425, glysoja_021037, glysoja_023646, glysoja_047337, glysoja_016901, glysoja_008681, glysoja_030457, glysoja_010245,
glysoja_002718, glysoja_034222, glysoja_000597, glysoja_032319, glysoja_036170, glysoja_038270, glysoja_005785, glysoja_007846, glysoja_010186, glysoja_006887, glysoja_033844, glysoja_007484, glysoja_017101, glysoja_015605, glysoja_028299, glysoja_030953, glysoja_036785, glysoja_016132, glysoja_040413, glysoja_026614, glysoja_031398, glysoja_036440, glysoja_050227, glysoja_042430, glysoja_045461,
glysoja_016781, glysoja_002950, glysoja_029692, glysoja_015926, glysoja_004516, glysoja_009002, glysoja_019501, glysoja_011999, glysoja_000482, glysoja_043681, glysoja_028566, glysoja_024139, glysoja_024599, glysoja_044190, glysoja_019470, glysoja_003498, glysoja_000918, glysoja_023828, glysoja_049668, glysoja_020478, glysoja_002340, glysoja_006069, glysoja_006485, glysoja_019550, glysoja_005321,
glysoja_034814, glysoja_021114, glysoja_013406, glysoja_029585, glysoja_032065, glysoja_014230, glysoja_015802, glysoja_026592, glysoja_033947, glysoja_044307, glysoja_037405, glysoja_043241, glysoja_010979, glysoja_002556, glysoja_038285, glysoja_039439, glysoja_001374, glysoja_009765, glysoja_002916, glysoja_050266, glysoja_042941, glysoja_019305, glysoja_033644, glysoja_044600, glysoja_026385,
glysoja_027496, glysoja_025545, glysoja_023398, glysoja_035139, glysoja_031211, glysoja_025685, glysoja_050332, glysoja_045588, glysoja_003467, glysoja_037783, glysoja_006979, glysoja_028975, glysoja_013525, glysoja_021004, glysoja_028965, glysoja_010388, glysoja_001518, glysoja_015282, glysoja_048393, glysoja_018512, glysoja_035025, glysoja_002133, glysoja_044947, glysoja_020627, glysoja_008628,
glysoja_011988, glysoja_023902, glysoja_031102, glysoja_027893, glysoja_035388, glysoja_028359, glysoja_025026, glysoja_050231, glysoja_024347, glysoja_033369, glysoja_021544, glysoja_014499, glysoja_032195, glysoja_015938, glysoja_038471, glysoja_013711, glysoja_028550, glysoja_021882, glysoja_021084, glysoja_036764, glysoja_028541, glysoja_029393, glysoja_007556, glysoja_046368, glysoja_027030,
glysoja_001205, glysoja_017928, glysoja_012756, glysoja_048839, glysoja_046505, glysoja_030179, glysoja_033599, glysoja_026042, glysoja_034513, glysoja_047340, glysoja_014217, glysoja_047285, glysoja_039790, glysoja_008887, glysoja_028185, glysoja_025792, glysoja_013734, glysoja_005830, glysoja_048630, glysoja_036150, glysoja_034163, glysoja_032531, glysoja_017929, glysoja_048349, glysoja_045730,
glysoja_033486, glysoja_040778, glysoja_020892, glysoja_023984, glysoja_014289, glysoja_020637, glysoja_023284, glysoja_008278, glysoja_007573, glysoja_041489, glysoja_025842, glysoja_046233, glysoja_003264, glysoja_020226, glysoja_003682, glysoja_039055, glysoja_008809, glysoja_021741, glysoja_040123, glysoja_040544, glysoja_011623, glysoja_018642, glysoja_036080, glysoja_045479, glysoja_037654,
glysoja_014045, glysoja_042150, glysoja_010734, glysoja_033936, glysoja_031989, glysoja_033021, glysoja_048241, glysoja_017288, glysoja_035567, glysoja_009954, glysoja_037845, glysoja_044087, glysoja_020813, glysoja_022910, glysoja_007661, glysoja_026622, glysoja_033366, glysoja_025200, glysoja_039081, glysoja_011374, glysoja_041328, glysoja_029977, glysoja_017661, glysoja_019825, glysoja_017507,
glysoja_046046, glysoja_039090, glysoja_006281, glysoja_031032, glysoja_015600, glysoja_007649, glysoja_042347, glysoja_020741, glysoja_033435, glysoja_043713, glysoja_009077, glysoja_027420, glysoja_045712, glysoja_036402, glysoja_036233, glysoja_038449, glysoja_010217, glysoja_048940, glysoja_004920, glysoja_028107, glysoja_041011, glysoja_034468, glysoja_007008, glysoja_026466, glysoja_008940,
glysoja_042322, glysoja_005778, glysoja_044699, glysoja_002199, glysoja_025170, glysoja_012662, glysoja_043297
